# Biosynthesis of vancomycin group antibiotics - Tepidimonas taiwanensis
KEGG pathway ttw01055
Organism: Tepidimonas taiwanensis (Prokaryotes > Bacteria > Betaproteobacteria > Tepidimonas)
Derived from the reference map by orthology, which does not show that the pathway is active here.
Class: Metabolism > Metabolism of terpenoids and polyketides

[Reactions]
- dTDP-glucose => dTDP-4-oxo-6-deoxy-D-glucose. dTDP-glucose <=> dTDP-4-oxo-6-deoxy-D-glucose + H2O (R06513, EC 4.2.1.46). Catalysed by dTDP-glucose 4,6-dehydratase: rfbB (LCC91_10465).
- (S)-4-Hydroxymandelate => 4-Hydroxyphenylglyoxylate. (S)-4-Hydroxymandelate + Oxygen <=> 4-Hydroxyphenylglyoxylate + Hydrogen peroxide (R06633, EC 1.1.3.46). Catalysed by 4-hydroxymandelate oxidase: LCC91_03490.
